# Mineral absorption - Hyaena hyaena (striped hyena)
KEGG pathway hhv04978
Organism: Hyaena hyaena (striped hyena) (Eukaryotes > Animals > Mammals > Carnivora)
The steps and any description are KEGG's general ones. This genome's genes are matched to them by orthology.
Class: Organismal Systems > Digestive system

Minerals are one of the five fundamental groups of nutrients needed to sustain life. Of the minerals, calcium plays innumerable roles in our bodies, serving as a main component of bone as well as an intracellular messenger in muscle contraction/relaxation, neural networks, the immune system, and endocrine/exocrine cells. Iron, copper, and other metals are required for redox reactions (as cofactors) and for oxygen transport and binding (in hemoglobin and myoglobin). Many enzymes require specific metal atoms to complete their catalytic functions. Animal tissues need moderate quantities of some elements (Ca, P, K, Na, Mg, S, and Cl) and trace amounts of others (Mn, Fe, I, Co, Cr, Cu, Zn, and Se). The minerals are absorbed by either passive or active transport systems through the intestinal mucosa, often using specialized transport proteins, such as ferritin for Fe3+ and vitamin D-induced protein for calcium.

Interactions and regulation (reference wiring, genes placed by orthology):
* Key: -> activation, -| inhibition, => induced expression, =| repressed expression, --- binding, -+- dissociation, ..> indirect effect, -/- lost interaction, ... state change.
* Calcitriol --- VDR
* VDR => SLC34A3/SLC34A2/SLC34A1; TRPV6; S100G; ATP2B3 group (ATP2B3, ATP2B4, ATP2B2, ATP2B1); SLC8A3/SLC8A2/120224258 [SLC8A]
* Calcium cation --- S100G
* S100G -+- Calcium cation
* Copper --- 120232174 [MT1_2]/120232175 [MT1_2]/120243133 [MT1_2]
* 120232174 [MT1_2]/120232175 [MT1_2]/120243133 [MT1_2] --- Zinc cation
* SLC40A1 --- HEPH/HEPHL1
* Fe3+ --- 120239521 [TF]/120239523 [TF]
* Copper --- 120225077 [ATOX1]

Genes:
* HMOX1 (120230746): heme oxygenase 1 [K00510; EC 1.14.14.18]
* 120224855: ferritin heavy chain-like [K00522; EC 1.16.3.1]
* 120226883: LOW QUALITY PROTEIN: ferritin heavy chain-like [K00522; EC 1.16.3.1]
* 120240750: LOW QUALITY PROTEIN: uncharacterized protein LOC120240750 [K00522; EC 1.16.3.1]
* 120242826: ferritin heavy chain-like [K00522; EC 1.16.3.1]
* FTH1 (120246163): ferritin heavy chain [K00522; EC 1.16.3.1]
* 120247953: ferritin heavy chain-like [K00522; EC 1.16.3.1]
* 120247964: ferritin heavy chain-like [K00522; EC 1.16.3.1]
* 120248068: LOW QUALITY PROTEIN: ferritin heavy chain-like [K00522; EC 1.16.3.1]
* 120248162: ferritin heavy chain-like [K00522; EC 1.16.3.1]
* 120248171: ferritin heavy chain-like [K00522; EC 1.16.3.1]
* FXYD2 (120230036): sodium/potassium-transporting ATPase subunit gamma [K01538]
* ATP1A1 (120238762): sodium/potassium-transporting ATPase subunit alpha-1 [K01539; EC 7.2.2.13]
* ATP1A4 (120241370): sodium/potassium-transporting ATPase subunit alpha-4 isoform X1 [K01539; EC 7.2.2.13]
* ATP1A2 (120241371): sodium/potassium-transporting ATPase subunit alpha-2 [K01539; EC 7.2.2.13]
* ATP1A3 (120243678): sodium/potassium-transporting ATPase subunit alpha-3 [K01539; EC 7.2.2.13]
* ATP1B4 (120223385): protein ATP1B4 isoform X1 [K01540]
* ATP1B2 (120231353): sodium/potassium-transporting ATPase subunit beta-2 [K01540]
* ATP1B1 (120238233): sodium/potassium-transporting ATPase subunit beta-1 [K01540]
* ATP1B3 (120242657): sodium/potassium-transporting ATPase subunit beta-3 [K01540]
* TRPV6 (120238981): transient receptor potential cation channel subfamily V member 6 [K04975]
* TRPM6 (120224899): transient receptor potential cation channel subfamily M member 6 [K04981; EC 2.7.11.1]
* TRPM7 (120235011): transient receptor potential cation channel subfamily M member 7 isoform X1 [K04982; EC 2.7.11.1]
* CLCN2 (120238086): chloride channel 2 [K05011]
* SLC6A19 (120235624): sodium-dependent neutral amino acid transporter B(0)AT1 [K05334]
* 120224258: sodium/calcium exchanger 1 isoform X1 [K05849]
* SLC8A3 (120225146): sodium/calcium exchanger 3 isoform X1 [K05849]
* SLC8A2 (120239931): sodium/calcium exchanger 2 [K05849]
* ATP2B3 (120221711): plasma membrane calcium-transporting ATPase 3 isoform X1 [K05850; EC 7.2.2.10]
* ATP2B4 (120228891): plasma membrane calcium-transporting ATPase 4 isoform X1 [K05850; EC 7.2.2.10]
* ATP2B2 (120231315): plasma membrane calcium-transporting ATPase 2 isoform X1 [K05850; EC 7.2.2.10]
* ATP2B1 (120237072): plasma membrane calcium-transporting ATPase 1 [K05850; EC 7.2.2.10]
* 120225077: copper transport protein ATOX1-like [K07213]
* 120236394: plasma membrane ascorbate-dependent reductase [K08370; EC 7.2.1.3]
* VDR (120239043): vitamin D3 receptor [K08539]
* SLC9A3 (120235607): solute carrier family 9 (sodium/hydrogen exchanger), member 3 [K12040]
* 120235207: ferritin light chain-like [K13625]
* FTL (120243873): ferritin light chain [K13625]
* 120243882: ferritin light chain-like [K13625]
* 120248385: ferritin light chain-like [K13625]
* SLC26A3 (120241867): solute carrier family 26 (chloride anion exchanger), member 3 [K14078]
* SLC5A1 (120227852): sodium/glucose cotransporter 1 [K14158]
* SLC46A1 (120245358): MFS transporter, PCFT/HCP family, solute carrier family 46 (folate transporter), member 1 [K14613]
* SLC34A3 (120222787): sodium-dependent phosphate transport protein 2C [K14683]
* SLC34A2 (120234715): sodium-dependent phosphate transport protein 2B [K14683]
* SLC34A1 (120236796): sodium-dependent phosphate transport protein 2A [K14683]
* SLC40A1 (120226133): solute carrier family 40 (iron-regulated transporter), member 1 [K14685]
* SLC31A1 (120237194): solute carrier family 31 (copper transporter), member 1 [K14686]
* SLC30A1 (120230510): solute carrier family 30 (zinc transporter), member 1 [K14688]
* SLC26A6 (120229263): solute carrier family 26 (sulfate anion transporter), member 6 [K14704]
* SLC26A9 (120228940): solute carrier family 26 (sulfate anion transporter), member 9 [K14706]
* SLC39A4 (120246559): zinc transporter ZIP4 isoform X1 [K14710]
* S100G (120232935): protein S100-G [K14734]
* HEPH (120225193): hephaestin [K14735; EC 1.16.3.1]
* HEPHL1 (120247198): hephaestin [K14735; EC 1.16.3.1]
* 120239521: inhibitor of carbonic anhydrase-like [K14736]
* 120239523: LOW QUALITY PROTEIN: serotransferrin-like [K14736]
* STEAP1 (120243795): metalloreductase STEAP1 [K14737; EC 1.16.1.-]
* STEAP2 (120243788): metalloreductase STEAP2 [K14738; EC 1.16.1.-]
* 120232174: metallothionein-1F [K14739]
* 120232175: metallothionein-1C-like [K14739]
* 120243133: metallothionein-1F-like [K14739]
* ATP7A (120224152): P-type Cu+ transporter [K17686; EC 7.2.2.8]
* ATP7B (120234299): P-type Cu+ transporter [K17686; EC 7.2.2.8]
* SLC11A2 (120237890): natural resistance-associated macrophage protein 2 isoform X1 [K21398]
* HMOX2 (120236449): heme oxygenase 2 [K21418; EC 1.14.14.18]
